One subsystem of 2834112.3 (emmamglass/ProbioticsAndWomensHealth), a genome-scale metabolic model of Bacteroides propionicigenes: 13 reactions and 20 genes.
The model file names no subsystems; reactions are grouped by the subsystem or pathway that their identifiers have in BiGG, VMH, KEGG or MetaCyc, so a group may be only a fragment of its pathway.
Gene identifiers with a prefix, such as bhl:Bache_1832, appear to be sequence matches in KEGG and can belong to other species.

1. (R)-S-Lactoylglutathione methylglyoxal-lyase (isomerizing), EC 4.4.1.5
   (R)-S-Lactoylglutathione ⇌ GSH + 2-Oxopropanal  (cytosol)
   Genes: haxi:HAALTHF_01000n or bhl:Bache_1832 or bun:Bun01g_19980

2. Glyoxalase Ii, EC 3.1.2.6
   H2O + (R)-S-Lactoylglutathione ⇌ D-Lactate + GSH + H+  (cytosol)
   Genes: osp:Odosp_3006 or paej:H70737_11670 or bhl:Bache_2609 or mhu:Mhun_2491 or pvr:PverR02_11565 or tur:AT726_10585

3. D-Lactate Dehydrogenase, EC 1.1.1.28
   NAD + D-Lactate ⇌ NADH + Pyruvate + H+  (cytosol)
   Genes: bun:Bun01g_31820

4. 'malic' enzyme, EC 1.1.1.38, 1.1.1.39
   L-Malate + NAD ⇌ NADH + CO2 + Pyruvate  (cytosol)
   Genes: cyi:CBM981_0512

5. Ppdk, EC 2.7.9.1
   ATP + Phosphate + Pyruvate → Phosphoenolpyruvate + PPi + AMP + 2 H+  (cytosol)
   Genes: bun:Bun01g_24770

6. NTP:pyruvate O2-phosphotransferase, EC 2.7.1.40
   NTP + Pyruvate ⇌ NDP + Phosphoenolpyruvate + H+  (cytosol)
   Genes: bun:Bun01g_05600

7. ATP:pyruvate, water phosphotransferase, EC 2.7.9.2
   H2O + ATP + Pyruvate → Phosphate + AMP + Phosphoenolpyruvate + 3 H+  (cytosol)
   Genes: tte:TTE0164

8. Pyruvate Formate Lyase, EC 2.3.1.54
   CoA + Pyruvate ⇌ Acetyl-CoA + Formate  (cytosol)
   Genes: bun:Bun01g_32440

9. Acetyl Adenylate:Coa Acetyltransferase, EC 6.2.1.1
   CoA + Acetyl adenylate ⇌ AMP + Acetyl-CoA + H+  (cytosol)
   Genes: rch:RUM_09930 or bis:DXK01_002185

10. Acetyl-CoA hydrolase, EC 3.1.2.1
   H2O + Acetyl-CoA → CoA + Acetate + H+  (cytosol)
   Genes: aex:Astex_0115

11. ATP:acetate adenylyltransferase, EC 6.2.1.1
   ATP + Acetate → Acetyl adenylate + PPi  (cytosol)
   Genes: rch:RUM_09930 or bis:DXK01_002185

12. Malate Dehydrogenase (Oxaloacetate Decarboxylating) (Nadp+), EC 1.1.1.40
   NADP + L-Malate ⇌ NADPH + CO2 + Pyruvate  (cytosol)
   Genes: bhl:Bache_3198

13. Oxaloacetate Carboxy-Lyase (Pyruvate-Forming), EC 1.1.1.38, 1.1.1.40, 4.1.1.112
   Oxaloacetate + H+ → CO2 + Pyruvate  (cytosol)
   Genes: bun:Bun01g_18970

Genes: haxi:HAALTHF_01000n, bhl:Bache_1832, bun:Bun01g_19980, cyi:CBM981_0512, osp:Odosp_3006, paej:H70737_11670, bhl:Bache_2609, mhu:Mhun_2491, pvr:PverR02_11565, tur:AT726_10585, bun:Bun01g_24770, rch:RUM_09930, bis:DXK01_002185, bun:Bun01g_18970, tte:TTE0164, aex:Astex_0115, bun:Bun01g_32440, bun:Bun01g_05600, bhl:Bache_3198, bun:Bun01g_31820

Subsystem: Pyruvate metabolism